Organism: Solanum lycopersicum. PlantSEED functional roles with their genes and reactions; genes were assigned by protein similarity to curated Arabidopsis enzymes.

GTP cyclohydrolase II (EC 3.5.4.25)
  genes: ribA (Solyc01g105560.2.1), LOC101263963 (Solyc11g010300.1.1), Solyc11g073160.1.1
  3 H2O + GTP => PPi + Formate + 2 H+ + 2,5-Diamino-6-(5'-phosphoribosylamino)-4-pyrimidineone
Diaminohydroxyphosphoribosylaminopyrimidine deaminase (EC 3.5.4.26)
  genes: LOC101263546 (Solyc01g094500.2.1), LOC101248871 (Solyc04g056540.2.1)
  H2O + H+ + 2,5-Diamino-6-(5'-phosphoribosylamino)-4-pyrimidineone => NH3 + 5-Amino-6--5-phosphoribosylaminouracil
5-amino-6-(5-phosphoribosylamino)uracil reductase (EC 1.1.1.193)
  genes: LOC101263546 (Solyc01g094500.2.1), LOC101248871 (Solyc04g056540.2.1)
  NADP + 5-Amino-6--5-phosphoribitylaminouracil <=> NADPH + H+ + 5-Amino-6--5-phosphoribosylaminouracil
6,7-dimethyl-8-ribityllumazine synthase (EC 2.5.1.78)
  genes: LOC101251867 (Solyc12g096590.1.1), LOC101259864 (Solyc08g015660.2.1)
  4--1-D-Ribitylamino-5-aminouracil + 3-4-dihydroxy-2-butanone4-phosphate => 2 H2O + Phosphate + 6-7-Dimethyl-8--1-D-ribityllumazine
Riboflavin synthase eubacterial/eukaryotic (EC 2.5.1.9)
  genes: LOC101265745 (Solyc07g054190.2.1)
  2 6-7-Dimethyl-8--1-D-ribityllumazine => Riboflavin + 4--1-D-Ribitylamino-5-aminouracil
Riboflavin kinase (EC 2.7.1.26)
  genes: LOC101254050 (Solyc02g079100.2.1), LOC101261429 (Solyc07g053270.2.1)
  ATP + Riboflavin <=> ADP + FMN + H+
FMN adenylyltransferase (EC 2.7.7.2)
  genes: LOC101268091 (Solyc04g008990.2.1)
  ATP + FMN + H+ <=> PPi + FAD
FMN adenylyltransferase, type 2 eukaryotic (EC 2.7.7.2)
  genes: Solyc10g083960.1.1, LOC101259476 (Solyc09g008310.2.1)
  ATP + FMN + H+ <=> PPi + FAD
FAD pyrophosphatase (EC 3.6.1.18)
  genes: LOC101263980 (Solyc03g062830.2.1)
  H2O + FAD => AMP + FMN + 2 H+
FMN hydrolase, high substrate specificity (EC 3.1.3.-)
  genes: Solyc05g055810.2.1, LOC101259936 (Solyc05g055820.2.1)
  H2O + FMN => Phosphate + Riboflavin
3,4-dihydroxy-2-butanone 4-phosphate synthase (EC 4.1.99.12)
  genes: ribA (Solyc01g105560.2.1), LOC101263963 (Solyc11g010300.1.1), Solyc11g073160.1.1
  D-Ribulose5-phosphate => Formate + H+ + 3-4-dihydroxy-2-butanone4-phosphate

PlantSEED subsystem: Riboflavin, FMN and FAD biosynthesis.
Class: Cofactors
MetaCyc pathways covered: flavin biosynthesis I (bacteria and plants)